Arginine biosynthesis - Thermodesulfomicrobium sp. WS
KEGG pathway thew00220
Organism: Thermodesulfomicrobium sp. WS (Prokaryotes > Bacteria > Thermodesulfobacteriota > Thermodesulfomicrobium)
Derived from the reference map by orthology, which does not show that the pathway is active here.
Class: Metabolism > Amino acid metabolism

Ornithine biosynthesis, glutamate => ornithine (module M00028, complete in this genome)
1. L-Glutamate => N-Acetyl-L-glutamate. Acetyl-CoA + L-Glutamate <=> CoA + N-Acetyl-L-glutamate (R00259, EC 2.3.1.1). Catalysed by amino-acid N-acetyltransferase: TDMWS_14480; glutamate N-acetyltransferase / amino-acid N-acetyltransferase: argJ (TDMWS_04200).
2. N-Acetyl-L-glutamate => N-Acetyl-L-glutamate 5-phosphate. ATP + N-Acetyl-L-glutamate <=> ADP + N-Acetyl-L-glutamate 5-phosphate (R02649, EC 2.7.2.8). Catalysed by acetylglutamate kinase: argB (TDMWS_17650).
3. N-Acetyl-L-glutamate 5-phosphate => N-Acetyl-L-glutamate 5-semialdehyde. N-Acetyl-L-glutamate 5-semialdehyde + Orthophosphate + NADP+ <=> N-Acetyl-L-glutamate 5-phosphate + NADPH + H+ (R03443, EC 1.2.1.38). Catalysed by N-acetyl-gamma-glutamyl-phosphate reductase: argC (TDMWS_03400).
4. N-Acetyl-L-glutamate 5-semialdehyde => N-Acetylornithine. N-Acetylornithine + 2-Oxoglutarate <=> N-Acetyl-L-glutamate 5-semialdehyde + L-Glutamate (R02283, EC 2.6.1.11). Catalysed by acetylornithine/N-succinyldiaminopimelate aminotransferase: argD (TDMWS_08900).
5. N-Acetylornithine <=> L-Ornithine. N-Acetylornithine + L-Glutamate <=> L-Ornithine + N-Acetyl-L-glutamate (R02282, EC 2.3.1.35). Catalysed by glutamate N-acetyltransferase / amino-acid N-acetyltransferase: argJ.

Arginine biosynthesis, ornithine => arginine (module M00844, complete in this genome)
1. Carbamoyl phosphate + L-Ornithine => L-Citrulline. Carbamoyl phosphate + L-Ornithine <=> Orthophosphate + L-Citrulline (R01398, EC 2.1.3.3). Catalysed by ornithine carbamoyltransferase: argF (TDMWS_17310).
2. L-Citrulline + L-Aspartate => N-(L-Arginino)succinate. ATP + L-Citrulline + L-Aspartate <=> AMP + Diphosphate + N-(L-Arginino)succinate (R01954, EC 6.3.4.5). Catalysed by argininosuccinate synthase: argG (TDMWS_17300).
3. N-(L-Arginino)succinate => L-Arginine + Fumarate. N-(L-Arginino)succinate <=> Fumarate + L-Arginine (R01086, EC 4.3.2.1). Catalysed by argininosuccinate lyase: argH (TDMWS_17290).

Ornithine-ammonia cycle (module M00978, partly present)
1. Ammonia => L-Glutamine. ATP + L-Glutamate + Ammonia <=> ADP + Orthophosphate + L-Glutamine (R00253, EC 6.3.1.2). Catalysed by glutamine synthetase: glnN (TDMWS_14800), glnA (TDMWS_00300).
2. L-Glutamine => Carbamoyl phosphate. 2 ATP + L-Glutamine + HCO3- + H2O <=> 2 ADP + Orthophosphate + L-Glutamate + Carbamoyl phosphate (R00575, EC 6.3.5.5). Catalysed by carbamoyl-phosphate synthase large subunit: carB (TDMWS_18670); carbamoyl-phosphate synthase small subunit: carA (TDMWS_16940).
3. Carbamoyl phosphate => L-Citrulline. Reaction R01398 (argF), as in step 1 of module M00844.
4. L-Citrulline => N-(L-Arginino)succinate. Reaction R01954 (argG), as in step 2 of module M00844.
5. N-(L-Arginino)succinate => L-Arginine. Reaction R01086 (argH), as in step 3 of module M00844.
6. L-Arginine => CO2 + Ammonia. Reaction R13308. No gene is listed for this step.

Further reactions
* L-Glutamine => Ammonia. L-Glutamine + H2O <=> L-Glutamate + Ammonia (R00256, EC 3.5.1.2, 6.3.5.5). Catalysed by carbamoyl-phosphate synthase large subunit: carB; carbamoyl-phosphate synthase small subunit: carA; phosphoribosylformylglycinamidine synthase subunit PurQ / glutaminase: purQ (TDMWS_16240).
* 2-Oxoglutarate => L-Glutamate. L-Aspartate + 2-Oxoglutarate <=> Oxaloacetate + L-Glutamate (R00355, EC 2.6.1.1). Catalysed by aspartate aminotransferase: aspB (TDMWS_06550); aspartate aminotransferase: TDMWS_01250.

Modules complete in this genome
* Ornithine biosynthesis, glutamate => ornithine (M00028)
* Arginine biosynthesis, ornithine => arginine (M00844)
